# Lipopolysaccharide biosynthesis - Rhodocytophaga rosea
KEGG pathway rhoz00540
Organism: Rhodocytophaga rosea (Prokaryotes > Bacteria > Bacteroidota > Rhodocytophaga)
The steps and any description are KEGG's general ones. This genome's genes are matched to them by orthology.
Class: Metabolism > Glycan biosynthesis and metabolism

KDO2-lipid A biosynthesis, Raetz pathway, LpxL-LpxM type (module M00060, partly present)
Step 1: UDP-N-acetyl-alpha-D-glucosamine => UDP-3-O-(3-hydroxytetradecanoyl)-N-acetylglucosamine. (3R)-3-Hydroxytetradecanoyl-[acyl-carrier protein] + UDP-N-acetyl-alpha-D-glucosamine <=> Acyl-carrier protein + UDP-3-O-(3-hydroxytetradecanoyl)-N-acetylglucosamine (R04567, EC 2.3.1.129). Catalysed by UDP-N-acetylglucosamine acyltransferase: lpxA (GXP67_13310).
Step 2: UDP-3-O-(3-hydroxytetradecanoyl)-N-acetylglucosamine => UDP-3-O-(3-hydroxytetradecanoyl)-D-glucosamine. UDP-3-O-(3-hydroxytetradecanoyl)-N-acetylglucosamine + H2O <=> UDP-3-O-(3-hydroxytetradecanoyl)-D-glucosamine + Acetate (R04587, EC 3.5.1.108). Catalysed by UDP-3-O-[3-hydroxymyristoyl] N-acetylglucosamine deacetylase / 3-hydroxyacyl-[acyl-carrier-protein] dehydratase: GXP67_13305.
Step 3: UDP-3-O-(3-hydroxytetradecanoyl)-D-glucosamine => UDP-2,3-bis(3-hydroxytetradecanoyl)glucosamine. UDP-3-O-(3-hydroxytetradecanoyl)-D-glucosamine + (3R)-3-Hydroxytetradecanoyl-[acyl-carrier protein] <=> UDP-2,3-bis(3-hydroxytetradecanoyl)glucosamine + Acyl-carrier protein (R04550, EC 2.3.1.191). Catalysed by UDP-3-O-[3-hydroxymyristoyl] glucosamine N-acyltransferase: lpxD (GXP67_13300).
Step 4: UDP-2,3-bis(3-hydroxytetradecanoyl)glucosamine => Lipid X. UDP-2,3-bis(3-hydroxytetradecanoyl)glucosamine + H2O <=> UMP + Lipid X (R04549, EC 3.6.1.54). Catalysed by UDP-2,3-diacylglucosamine hydrolase: GXP67_15910.
Step 5: UDP-2,3-bis(3-hydroxytetradecanoyl)glucosamine + Lipid X => Lipid A disaccharide. UDP-2,3-bis(3-hydroxytetradecanoyl)glucosamine + Lipid X <=> UDP + Lipid A disaccharide (R04606, EC 2.4.1.182). Catalysed by lipid-A-disaccharide synthase: lpxB (GXP67_10530).
Step 6: Lipid A disaccharide => 2,3,2'3'-Tetrakis(3-hydroxytetradecanoyl)-D-glucosaminyl-1,6-beta-D-glucosamine 1,4'-bisphosphate. ATP + Lipid A disaccharide <=> ADP + 2,3,2'3'-Tetrakis(3-hydroxytetradecanoyl)-D-glucosaminyl-1,6-beta-D-glucosamine 1,4'-bisphosphate (R04657, EC 2.7.1.130). Catalysed by tetraacyldisaccharide 4'-kinase: lpxK (GXP67_33820).
Step 7: 2,3,2'3'-Tetrakis(3-hydroxytetradecanoyl)-D-glucosaminyl-1,6-beta-D-glucosamine 1,4'-bisphosphate => 3-Deoxy-D-manno-octulosonyl-lipid IV(A). 2,3,2'3'-Tetrakis(3-hydroxytetradecanoyl)-D-glucosaminyl-1,6-beta-D-glucosamine 1,4'-bisphosphate + CMP-3-deoxy-D-manno-octulosonate <=> 3-Deoxy-D-manno-octulosonyl-lipid IV(A) + CMP (R04658, EC 2.4.99.12). Catalysed by 3-deoxy-D-manno-octulosonic-acid transferase: GXP67_17135.
Step 8: 3-Deoxy-D-manno-octulosonyl-lipid IV(A) => KDO2-lipid IVA. 3-Deoxy-D-manno-octulosonyl-lipid IV(A) + CMP-3-deoxy-D-manno-octulosonate <=> KDO2-lipid IVA + CMP (R05074, EC 2.4.99.13). Catalysed by 3-deoxy-D-manno-octulosonic-acid transferase: GXP67_17135.
Step 9: KDO2-lipid IVA => Lauroyl-KDO2-lipid IV(A). Dodecanoyl-[acyl-carrier protein] + KDO2-lipid IVA <=> Lauroyl-KDO2-lipid IV(A) + Acyl-carrier protein (R05146, EC 2.3.1.241). Catalysed by Kdo2-lipid IVA lauroyltransferase/acyltransferase: GXP67_34760.
Step 10: Lauroyl-KDO2-lipid IV(A) => KDO2-lipid A. Reaction R05075. No gene is listed for this step.

Further reactions
  D-Arabinose 5-phosphate => 3-Deoxy-D-manno-octulosonate 8-phosphate. 3-Deoxy-D-manno-octulosonate 8-phosphate + Orthophosphate <=> Phosphoenolpyruvate + D-Arabinose 5-phosphate + H2O (R03254, EC 2.5.1.55). Catalysed by 2-dehydro-3-deoxyphosphooctonate aldolase (KDO 8-P synthase): kdsA (GXP67_15420).
  3-Deoxy-D-manno-octulosonate 8-phosphate => 3-Deoxy-D-manno-octulosonate. 3-Deoxy-D-manno-octulosonate 8-phosphate + H2O <=> 3-Deoxy-D-manno-octulosonate + Orthophosphate (R03350, EC 3.1.3.45). Catalysed by 3-deoxy-D-manno-octulosonate 8-phosphate phosphatase (KDO 8-P phosphatase): GXP67_24475.
  3-Deoxy-D-manno-octulosonate => CMP-3-deoxy-D-manno-octulosonate. CTP + 3-Deoxy-D-manno-octulosonate <=> Diphosphate + CMP-3-deoxy-D-manno-octulosonate (R03351, EC 2.7.7.38). Catalysed by 3-deoxy-manno-octulosonate cytidylyltransferase (CMP-KDO synthetase): kdsB (GXP67_14525).
  Sedoheptulose 7-phosphate <=> D-glycero-beta-D-manno-Heptose 7-phosphate (R05645, EC 5.3.1.28). Catalysed by D-sedoheptulose 7-phosphate isomerase: lpcA (GXP67_17825), GXP67_23605.
  D-glycero-beta-D-manno-Heptose 7-phosphate => D-glycero-beta-D-manno-Heptose 1,7-bisphosphate. ATP + D-glycero-beta-D-manno-Heptose 7-phosphate <=> ADP + D-glycero-beta-D-manno-Heptose 1,7-bisphosphate (R05646, EC 2.7.1.167). Catalysed by D-glycero-beta-D-manno-heptose-7-phosphate kinase: GXP67_09450.
  D-glycero-beta-D-manno-Heptose 1,7-bisphosphate => D-glycero-beta-D-manno-Heptose 1-phosphate. D-glycero-beta-D-manno-Heptose 1,7-bisphosphate + H2O <=> D-glycero-beta-D-manno-Heptose 1-phosphate + Orthophosphate (R05647, EC 3.1.3.82). Catalysed by D-glycero-D-manno-heptose 1,7-bisphosphate phosphatase: GXP67_22440.
  D-glycero-beta-D-manno-Heptose 1-phosphate => ADP-D-glycero-beta-D-manno-heptose. ATP + D-glycero-beta-D-manno-Heptose 1-phosphate <=> Diphosphate + ADP-D-glycero-beta-D-manno-heptose (R05644, EC 2.7.7.70). Catalysed by D-glycero-beta-D-manno-heptose 1-phosphate adenylyltransferase: rfaE2 (GXP67_16650).
  ADP-D-glycero-beta-D-manno-heptose <=> ADP-L-glycero-beta-D-manno-heptose (R05176, EC 5.1.3.20). Catalysed by ADP-L-glycero-D-manno-heptose 6-epimerase: rfaD (GXP67_19810).
  Sedoheptulose 7-phosphate <=> D-glycero-alpha-D-manno-Heptose 7-phosphate (R09769, EC 5.3.1.28). Catalysed by D-sedoheptulose 7-phosphate isomerase: lpcA, GXP67_23605.
  D-glycero-alpha-D-manno-Heptose 1,7-bisphosphate => D-glycero-alpha-D-manno-Heptose 1-phosphate. D-glycero-alpha-D-manno-Heptose 1,7-bisphosphate + H2O <=> D-glycero-alpha-D-manno-Heptose 1-phosphate + Orthophosphate (R09771, EC 3.1.3.83). Catalysed by D-glycero-D-manno-heptose 1,7-bisphosphate phosphatase: GXP67_22440.
  Octadecanoyl-[acyl-carrier protein] + H. pylori KDO2-lipid IVA <=> Stearoyl-KDO2-lipid IVA + Acyl-carrier protein (R12193, EC 2.3.1.-). Catalysed by Kdo2-lipid IVA lauroyltransferase/acyltransferase: GXP67_34760.
  D-Arabinose 5-phosphate <=> D-Ribulose 5-phosphate (R01530, EC 5.3.1.13). Catalysed by arabinose-5-phosphate isomerase: GXP67_24480.
  3-Deoxy-D-manno-octulosonyl-lipid IV(A) + CMP-3-deoxy-D-manno-octulosonate <=> Di[3-deoxy-D-manno-octulosonyl]-lipid IV(A) + CMP (R06285, EC 2.4.99.13). Catalysed by 3-deoxy-D-manno-octulosonic-acid transferase: GXP67_17135.

Other genes on the map
  GXP67_03135: glycosyltransferase family 9 protein [K02849; EC 2.4.99.25]
  GXP67_20435: hypothetical protein [K02847; EC 2.4.99.26]
